3-phenylpropanoate degradation in Mycobacterium attenuatum

Class: Aromatic compound metabolism. Proteins placed by automatic annotation (unreviewed entries).

Member: 3-carboxyethylcatechol 2,3-dioxygenase (EC 1.13.11.16). Genes: mhpB (LAUMK136_04678, A0A498QBH9)
  3-(2,3-dihydroxyphenyl)propanoate + O2 = (2Z,4E)-2-hydroxy-6-oxonona-2,4-dienedioate + H(+) [RHEA:23840]
  (2E)-3-(2,3-dihydroxyphenyl)prop-2-enoate + O2 = (2Z,4E,7E)-2-hydroxy-6-oxonona-2,4,7-trienedioate + H(+) [RHEA:25054]
Member: 3-(3-hydroxy-phenyl)propanoic acid hydroxylase (EC 1.14.13.127). Genes: mhpA_3 (LAUMK136_04679, A0A498QD02)
  (2E)-3-(3-hydroxyphenyl)prop-2-enoate + NADH + O2 + H(+) = (2E)-3-(2,3-dihydroxyphenyl)prop-2-enoate + NAD(+) + H2O [RHEA:27846]
  3-(3-hydroxyphenyl)propanoate + NADH + O2 + H(+) = 3-(2,3-dihydroxyphenyl)propanoate + NAD(+) + H2O [RHEA:24785]
